2060068.4 (emmamglass/ProbioticsAndWomensHealth): Chloroalkane and chloroalkene degradation
Organism: Chimaeribacter coloradensis
8 reactions and 19 genes.
The model file names no subsystems; reactions are grouped by the subsystem or pathway that their identifiers have in BiGG, VMH, KEGG or MetaCyc, so a group may be only a fragment of its pathway.
Identifiers like dia:Dtpsy_1592 are KEGG genes, often of other species, which seem to stand in for this genome's matching genes.

reaction | equation | compartment | EC | gene rule | PMID
rxn03669_c: cis-1,3-Dichloropropene chlorohydrolase | cis-1,3-Dichloropropene + H2O <-> cis-3-Chloro-2-propene-1-ol + H+ + Cl- | cytosol | 3.8.1.5 | dia:Dtpsy_1592 or mrm:A7982_13493 | -
rxn03596_c: 1,2-Dichloroethane halidohydrolase | Dutch liquid + H2O <-> 2-Chloroethanol + H+ + Cl- | cytosol | 3.8.1.5 | dia:Dtpsy_1592 or mrm:A7982_13493 | -
rxn03668_c: trans-1,3-Dichloropropene chlorohydrolase | trans-1,3-Dichloropropene + H2O <-> trans-3-Chloro-2-propene-1-ol + H+ + Cl- | cytosol | 3.8.1.5 | dia:Dtpsy_1592 or mrm:A7982_13493 | -
rxn03597_c: 2-Chloroethanol:Cytochrome C Oxidoreductase | Pyrroloquinoline-quinone + 2-Chloroethanol -> 2-Chloroethanal + PQQH2 | cytosol | 1.1.2.8 | sen:SACE_4449 | -
rxn03598_c: Chloroacetaldehyde:NAD+ oxidoreductase | 2-Chloroethanal + H2O + NAD <-> Chloroacetic acid + NADH + 2 H+ | cytosol | 1.2.1.-, 1.2.1.3 | gqu:AWC35_03900 or sld:T261_0279 or epe:CI789_18740 | -
rxn14089_c: cis-3-Chloro-2-propene-1-ol:NAD+ oxidoreductase | NAD + cis-3-Chloro-2-propene-1-ol <-> cis-3-Chloroallyl aldehyde + NADH + H+ | cytosol | 1.1.1.1 | ddl:Desdi_2924 or eame:GXP68_17975 or smac:SMDB11_0823 or trb:HB776_05105 or xom:XOO1325 or lbq:CKQ53_14550 or sply:Q5A_014100 or tmo:TMO_b0416 or sli:Slin_4200 or reh:H16_B1699 or efq:DR75_2149 or rei:IE4771_CH02086 | -
rxn06890_c: rxn06890 | H2O + cis-3-Chloroallyl aldehyde -> cis-3-Chloroacrylic acid + 3 H+ | cytosol | 1.2.1.3 | gqu:AWC35_03900 or sld:T261_0279 or epe:CI789_18740 | -
rxn06926_c: Reduced Ferredoxin:Acetylene Oxidoreductase (Atp-Hydrolysing) | Ethyne + H2O + ATP + H+ + Reducedferredoxin <-> Ethylene + ADP + Phosphate + Oxidizedferredoxin | cytosol | 1.18.6.1 | geo:Geob_2455 | -

Genes: dia:Dtpsy_1592, mrm:A7982_13493, ddl:Desdi_2924, eame:GXP68_17975, smac:SMDB11_0823, trb:HB776_05105, xom:XOO1325, lbq:CKQ53_14550, sply:Q5A_014100, tmo:TMO_b0416, sli:Slin_4200, reh:H16_B1699, efq:DR75_2149, rei:IE4771_CH02086, gqu:AWC35_03900, sld:T261_0279, epe:CI789_18740, geo:Geob_2455, sen:SACE_4449